FMN biosynthesis in Nyctibius grandis

Class: Cofactor biosynthesis. Proteins placed by automatic annotation (unreviewed entries).

Other members. Genes: Rfk (NYCGRA_R12818, A0A7L2G244)
